Nucleotide metabolism > purines > ribonucleotide (RN) anabolism > phosphoribosyldiphosphate 5-amidotransferase
Digitaria exilis, MapMan bin assignment (PLAZA 5.0)

Identifier: 6.1.1.1
Parent bin: Nucleotide metabolism > purines > ribonucleotide (RN) anabolism

Genes assigned to this bin (1):
- Dexi3A01G0022980
